# Chromatin organisation > post-translational histone modification > histone arginine methylation

Organism: Quercus lobata
Source: MapMan bin assignment (PLAZA 5.0)

Chromatin organisation > post-translational histone modification > histone arginine methylation > histone methylase (PRMT1) (1):
QL02p063169

Chromatin organisation > post-translational histone modification > histone arginine methylation > histone methylase (PRMT4) (1):
PRMT4B

Chromatin organisation > post-translational histone modification > histone arginine methylation > TDRD3-TOP3B methyl-arginine reader complex (1):
- QL02p086379

Identifier: 12.3.4
Parent bin: Chromatin organisation > post-translational histone modification
Child terms with annotated genes: Chromatin organisation > post-translational histone modification > histone arginine methylation > histone methylase (PRMT1) (1); Chromatin organisation > post-translational histone modification > histone arginine methylation > histone methylase (PRMT4) (1); Chromatin organisation > post-translational histone modification > histone arginine methylation > TDRD3-TOP3B methyl-arginine reader complex (1)
